Organism: Canis lupus familiaris

Ligands in cell-cell communication lists:
MST1: listed by ConnectomeDB2025; inferred from the human pair; PMID 8062829, 9045873

Receptor: MST1R